Phenylalanine metabolism - Anaerolinea thermophila
KEGG pathway atm00360
Organism: Anaerolinea thermophila (Prokaryotes > Bacteria > Chloroflexota > Anaerolinea)
Projected from a reference pathway through KEGG orthologs, so not all of it need apply to this organism.
Class: Metabolism > Amino acid metabolism

[Reactions]
- trans-Cinnamate => cis-3-(3-Carboxyethenyl)-3,5-cyclohexadiene-1,2-diol. trans-Cinnamate + Oxygen + NADH + H+ <=> cis-3-(3-Carboxyethenyl)-3,5-cyclohexadiene-1,2-diol + NAD+ (R06783, EC 1.14.12.19). Catalysed by 3-phenylpropionate/trans-cinnamate dioxygenase ferredoxin component: ANT_17920.
- Phenylpropanoate => cis-3-(Carboxy-ethyl)-3,5-cyclo-hexadiene-1,2-diol. Phenylpropanoate + Oxygen + NADH + H+ <=> cis-3-(Carboxy-ethyl)-3,5-cyclo-hexadiene-1,2-diol + NAD+ (R06782, EC 1.14.12.19). Catalysed by 3-phenylpropionate/trans-cinnamate dioxygenase ferredoxin component: ANT_17920.
- Phenylpyruvate <=> L-Phenylalanine. L-Phenylalanine + 2-Oxoglutarate <=> Phenylpyruvate + L-Glutamate (R00694, EC 2.6.1.9). Catalysed by histidinol-phosphate aminotransferase: hisC (ANT_23740).
